# Solute transport > carrier-mediated transport > MFS superfamily > solute transporter (UNE2)

Organism: Zea mays
Source: MapMan bin assignment (PLAZA 5.0)

Genes assigned to this bin (9):
LOC100193741 LOC100282913 LOC100285582 LOC100502352 LOC103632659 LOC103632660 LOC103632944 LOC109940971 Zm00001eb303210

Identifier: 24.2.2.17
Parent bin: Solute transport > carrier-mediated transport > MFS superfamily
